AGORA2 Bacteroides xylanisolvens ERR2221366: Aminosugar metabolism
Organism: Bacteroides xylanisolvens ERR2221366
18 reactions and 41 genes.

reaction | equation | compartment | EC | gene rule | PMID
AGDC: N-Acetylglucosamine-6-Phosphate Deacetylase | N-acetyl-D-glucosamine 6-phosphate(2-) + H2O → Acetate + D-Glucosamine 6-phosphate | cytosol | 3.5.1.25 | ERR2221366.contigs.RAST.CDS.3611 or ERR2221366.contigs.RAST.CDS.3610 or ERR2221366.contigs.RAST.CDS.3973 | -
G6PDA: Glucosamine-6-Phosphate Deaminase | D-Glucosamine 6-phosphate + H2O → D-Fructose 6-phosphate + Ammonium | cytosol | 3.5.99.6 | ERR2221366.contigs.RAST.CDS.135 or ERR2221366.contigs.RAST.CDS.2926 or ERR2221366.contigs.RAST.CDS.3972 | -
GF6PTA: Glutamine-Fructose-6-Phosphate Transaminase | D-Fructose 6-phosphate + L-glutamine → D-Glucosamine 6-phosphate + L-glutamate | cytosol | 2.6.1.16 | ERR2221366.contigs.RAST.CDS.516 | -
AHEXASE3: Hexosaminidase | N,N-diacetylchitobiose + H2O ⇌ 2 N-acetyl-D-glucosamine | cytosol | 3.2.1.52 | ERR2221366.contigs.RAST.CDS.4186 or ERR2221366.contigs.RAST.CDS.4903 or ERR2221366.contigs.RAST.CDS.4981 or ERR2221366.contigs.RAST.CDS.4787 or ERR2221366.contigs.RAST.CDS.1794 or ERR2221366.contigs.RAST.CDS.2554 or ERR2221366.contigs.RAST.CDS.1157 or ERR2221366.contigs.RAST.CDS.1097 or ERR2221366.contigs.RAST.CDS.1674 or ERR2221366.contigs.RAST.CDS.3002 or ERR2221366.contigs.RAST.CDS.4982 | -
ACGAM2E: N-Acetylglucosamine 2-Epimerase | N-acetyl-D-glucosamine ⇌ N-acetyl-D-mannosamine | cytosol | 5.1.3.8 | ERR2221366.contigs.RAST.CDS.1086 or ERR2221366.contigs.RAST.CDS.1106 or ERR2221366.contigs.RAST.CDS.4666 | -
ACNAMS: N-acetylneuraminate synthase | N-acetyl-D-mannosamine + H2O + Phosphoenolpyruvate → N-acetylneuraminate + phosphate | cytosol | 2.5.1.56, 4.1.3.19 | ERR2221366.contigs.RAST.CDS.931 | -
ACNML: N-Acetylneuraminate lyase | N-acetylneuraminate → N-acetyl-D-mannosamine + Pyruvate | cytosol | 4.1.3.3 | ERR2221366.contigs.RAST.CDS.2275 or ERR2221366.contigs.RAST.CDS.4667 | -
UAG2EMA: UDP-N-acetyl-D-glucosamine 2-epimerase (Hydrolysis) | H2O + UDP-N-acetyl-alpha-D-glucosamine(2-) ⇌ N-acetyl-D-mannosamine + H+ + UDP | cytosol | 3.2.1.183, 5.1.3.14, 5.1.3.7 | ERR2221366.contigs.RAST.CDS.5390 or ERR2221366.contigs.RAST.CDS.2399 or ERR2221366.contigs.RAST.CDS.928 | -
CMPSAS: CMP Sialic Acid Synthase | N-acetylneuraminate + CTP → CMP-N-acetyl-beta-neuraminate(2-) + Diphosphate | cytosol | 2.7.7.43 | ERR2221366.contigs.RAST.CDS.932 | -
CDPGHL: CDPglucose 4,6-hydro-lyase | CDPglucose → CDP-4-dehydro-6-deoxy-D-glucose + H2O | cytosol | 4.2.1.45 | ERR2221366.contigs.RAST.CDS.5213 | -
UAGDP: UDP-N-Acetylglucosamine Diphosphorylase | N-Acetyl-D-glucosamine 1-phosphate + H+ + UTP → Diphosphate + UDP-N-acetyl-alpha-D-glucosamine(2-) | cytosol | 2.7.7.23 | - | -
UAG2E: UDP-N-acetylglucosamine 2-epimerase | UDP-N-acetyl-alpha-D-glucosamine(2-) ⇌ UDP-N-acetyl-D-mannosamine | cytosol | 5.1.3.14 | ERR2221366.contigs.RAST.CDS.5390 or ERR2221366.contigs.RAST.CDS.2399 or ERR2221366.contigs.RAST.CDS.928 | -
UACMAMAT: beta-1,4-N-acetylmannosaminyltransferase | UDP-N-acetyl-D-mannosamine + Undecaprenyl diphospho N-acetyl-glucosamine ⇌ N-Acetyl-beta-D-mannosaminyl-1,4-N-acetyl-D- glucosaminyldiphosphoundecaprenol + H+ + UDP | cytosol | 2.4.1.187 | ERR2221366.contigs.RAST.CDS.5421 or ERR2221366.contigs.RAST.CDS.2867 | -
UACMAMO: UDP-N-acetyl-D-mannosamine oxidoreductase | H2O + 2 NAD+ + UDP-N-acetyl-D-mannosamine → 3 H+ + 2 NADH + UDP-N-acetyl-D-mannosaminouronate | cytosol | 1.1.1.336 | ERR2221366.contigs.RAST.CDS.5375 | -
UAG4E: UDP-N-Acetylglucosamine 4-Epimerase | UDP-N-acetyl-alpha-D-glucosamine(2-) ⇌ UDP-N-acetyl-D-galactosamine(2-) | cytosol | 5.1.3.7 | ERR2221366.contigs.RAST.CDS.5224 or ERR2221366.contigs.RAST.CDS.5216 or ERR2221366.contigs.RAST.CDS.3891 or ERR2221366.contigs.RAST.CDS.2781 or ERR2221366.contigs.RAST.CDS.4166 | -
UAGAAT: UDP-N-acetylglucosamine acyltransferase | (R)-3-Hydroxytetradecanoyl-[acyl-carrier protein] + UDP-N-acetyl-alpha-D-glucosamine(2-) ⇌ acyl carrier protein + UDP-3-O-(3-hydroxytetradecanoyl)-N-acetylglucosamine | cytosol | 2.3.1.129 | ERR2221366.contigs.RAST.CDS.555 or ERR2221366.contigs.RAST.CDS.1738 | -
UAGCVT_r: UDP-N-acetylglucosamine 1-carboxyvinyltransferase (EC 2.5.1.7) | Phosphoenolpyruvate + UDP-N-acetyl-alpha-D-glucosamine(2-) ⇌ phosphate + UDP-N-acetyl-3-O-(1-carboxyvinyl)-D-glucosamine | cytosol | 2.5.1.7 | ERR2221366.contigs.RAST.CDS.1268 | -
UDPGALM: UDPgalactopyranose mutase | UDP-D-galactose(2-) → UDP-D-galacto-1,4-furanose | cytosol | 5.4.99.9 | ERR2221366.contigs.RAST.CDS.5410 | -